Chlorocyclohexane and chlorobenzene degradation - Parerythrobacter aurantius
KEGG pathway paui00361
Organism: Parerythrobacter aurantius (Prokaryotes > Bacteria > Alphaproteobacteria > Parerythrobacter)
Genes are placed on KEGG's reference pathway by orthology. The organism may not use every step.
Only part of this genome's gene assignments is listed here.
Class: Metabolism > Xenobiotics biodegradation and metabolism

Reactions:
* 2,5-Dichloro-carboxymethylenebut-2-en-4-olide => 2,5-Dichloro-4-oxohex-2-enedioate. 2,5-Dichloro-carboxymethylenebut-2-en-4-olide + H2O <=> 2,5-Dichloro-4-oxohex-2-enedioate (R06835, EC 3.1.1.45). Catalysed by carboxymethylenebutenolidase: WAB17_06125.
* cis-2-Chloro-4-carboxymethylenebut-2-en-1,4-olide => 2-Chloromaleylacetate. cis-2-Chloro-4-carboxymethylenebut-2-en-1,4-olide + H2O <=> 2-Chloromaleylacetate (R05511, EC 3.1.1.45). Catalysed by carboxymethylenebutenolidase: WAB17_06125.
* trans-4-Carboxymethylenebut-2-en-4-olide => 2-Maleylacetate. trans-4-Carboxymethylenebut-2-en-4-olide + H2O <=> 2-Maleylacetate (R06838, EC 3.1.1.45). Catalysed by carboxymethylenebutenolidase: WAB17_06125.
* cis-4-Carboxymethylenebut-2-en-4-olide => 2-Maleylacetate. cis-4-Carboxymethylenebut-2-en-4-olide + H2O <=> 2-Maleylacetate (R03893, EC 3.1.1.45). Catalysed by carboxymethylenebutenolidase: WAB17_06125.
* Protoanemonin => cis-Acetylacrylate. Protoanemonin + H2O <=> cis-Acetylacrylate (R05510, EC 3.1.1.45). Catalysed by carboxymethylenebutenolidase: WAB17_06125.
* 2,3,5-Trichlorodienelactone => 2,3,5-Trichloromaleylacetate. 2,3,5-Trichlorodienelactone + H2O <=> 2,3,5-Trichloromaleylacetate (R09136, EC 3.1.1.45). Catalysed by carboxymethylenebutenolidase: WAB17_06125.
